Organism: Eragrostis curvula
Source: MapMan bin assignment (PLAZA 5.0)

Genes assigned to this bin (10):
EJB05_56709, EJB05_26229, EJB05_44734, EJB05_10667, EJB05_01628, EJB05_45020, EJB05_43499, EJB05_33897, EJB05_44747, EJB05_43489

MapMan bin: Solute transport > carrier-mediated transport > CPA superfamily > CPA-1 family > proton:cation antiporter (NHX)
Identifier: 24.2.8.1.1
Parent bin: Solute transport > carrier-mediated transport > CPA superfamily > CPA-1 family
